Organism: Coxiella burnetii Dugway 5J108-111, genome GCF_000017105.1 (Gammaproteobacteria); 2 of 37 orthologous groups of one pathway present.

- MltE, Lytic murein transglycosylase or regulatory protein (may contain LysM/invasin domain), includes type III secretion system proteins IagB/IpgF/YsaH (COG0741): CBUD_RS08840 (WP_011997261.1, 499 aa)
- YopM, Type III secretion system effector YopM, contains leucine-rich repeats (COG4886): CBUD_RS04430 (WP_011996807.1, 443 aa)
Not found in this genome: FlgN (COG3418), LcrH (COG6021), LcrQ (COG6030), SctA (COG6009), SctB (COG6010), SctD (COG6011), SctE (COG5613), SctF (COG6012), SctG (COG3126), SctI (COG6013), SctJ (COG4669), SctK (COG6014), SctL (COG1317), SctN (COG1157), SctO (COG6015), SctP (COG6016), SctQ (COG1886), SctR (COG4790), SctS (COG4794), SctT (COG4791), SctU (COG4792), SctV (COG4789), SctW (COG6017), SycN (COG6023), TyeA (COG6024), YlqH (COG2257), YopE (COG6025), YopH (COG5599), YopP (COG6026), YopR (COG6028), YopT (COG6029), YscB (COG6020), YscE (COG6019), YscG (COG6018), YscX (COG6022)

Pathway or system: Type III secretion system.
